EMBL GEMs Algoriphagus ornithinivorans DSM 15282: Citric Acid Cycle
Organism: Algoriphagus ornithinivorans DSM 15282
11 reactions and 13 genes.
The model file names no subsystems; reactions are grouped by the subsystem or pathway that their identifiers have in BiGG, VMH, KEGG or MetaCyc, so a group may be only a fragment of its pathway.

reaction | equation | compartment | EC | gene rule | PMID
Oxoglutarate dehydrogenase (dihydrolipoamide S-succinyltransferase) | CoA + S Succinyldihydrolipoamide → Succinyl-CoA + Dihydrolipoamide | cytosol | 2.3.1.61 | odhB | -
Succinyl-CoA synthetase (ADP-forming) | ATP + CoA + Succinate ⇌ ADP + Phosphate + Succinyl-CoA | cytosol | 6.2.1.5 | sucC and sucD | -
Fumarase | Fumarate + H2O ⇌ L-Malate | cytosol | 4.2.1.2 | fumC | -
Malate dehydrogenase | L-Malate + NAD+ ⇌ H+ + NADH + Oxaloacetate | cytosol | 1.1.1.37 | mdh or BM073_RS08130 | -
Citrate synthase | Acetyl-CoA + H2O + Oxaloacetate → Citrate + CoA + H+ | cytosol | 2.3.3.3 | BM073_RS12420 | -
Aconitase | Citrate ⇌ Isocitrate | cytosol | 4.2.1.3 | acnA or BM073_RS02255 | -
Aconitase (half-reaction B, Isocitrate hydro-lyase) | Cis-Aconitate + H2O ⇌ Isocitrate | cytosol | 4.2.1.3 | acnA | -
Isocitrate dehydrogenase (NADP) | Isocitrate + NADP+ ⇌ 2-Oxoglutarate + CO2 + NADPH | cytosol | 1.1.1.42 | BM073_RS16450 | -
2-Oxogluterate dehydrogenase | 2-Oxoglutarate + CoA + NAD+ → CO2 + NADH + Succinyl-CoA | cytosol | 2.3.1.61 | lpdA and odhB and BM073_RS04505 | -
2 oxoglutarate decarboxylase | 2-Oxoglutarate + H+ → CO2 + Succinic semialdehyde | cytosol | 4.1.1.71 | menD | -
Aconitase (half-reaction A, Citrate hydro-lyase) | Citrate ⇌ Cis-Aconitate + H2O | cytosol | 4.2.1.3 | acnA | -